Organism: Clostridium combesii. Proteins placed by automatic annotation (unreviewed entries).

Sub-pathway: UDP from UMP (UMPK route)
Step 1 of 1: UMP kinase (EC 2.7.4.22). Genes: pyrH (CS538_16525, A0A2G7H6P6)
  UMP + ATP = UDP + ADP [RHEA:24400]

Sub-pathway: CTP from UDP
Step 2 of 2: CTP synthase (glutamine hydrolyzing) (EC 6.3.4.2). Genes: pyrG (CS538_11115, A0A2G7HFJ2)
  UTP + L-glutamine + ATP + H2O = CTP + L-glutamate + ADP + phosphate + 2 H(+) [RHEA:26426]
  L-glutamine + H2O = L-glutamate + NH4(+) [RHEA:15889]
  UTP + NH4(+) + ATP = CTP + ADP + phosphate + 2 H(+) [RHEA:16597]

Pathway: CTP biosynthesis via de novo pathway (pyrimidine metabolism) in Clostridium combesii.
